Pathway: Quorum sensing - Arthrobacter gengyunqii
KEGG pathway ageg02024
Organism: Arthrobacter gengyunqii (Prokaryotes > Bacteria > Actinomycetota > Arthrobacter)
The steps and any description are KEGG's general ones. This genome's genes are matched to them by orthology.
Class: Cellular Processes > Cellular community - prokaryotes

Interactions and regulation (reference wiring, genes placed by orthology)
MUG94_07840 [luxS] is linked to R-THMF (relation type not given).

Genes
MUG94_07840: S-ribosylhomocysteine lyase [K07173; EC 4.4.1.21]
MUG94_07505: anthranilate synthase component I [K01657; EC 4.1.3.27]
MUG94_06400: 3-deoxy-7-phosphoheptulonate synthase class II [K01626; EC 2.5.1.54]
MUG94_08405: response regulator transcription factor [K07667]
MUG94_09305: glutamate decarboxylase [K01580; EC 4.1.1.15]
MUG94_09310: amino acid permease [K20265]
MUG94_03365: ABC transporter substrate-binding protein [K02055]
MUG94_03355: ABC transporter permease [K02053]
MUG94_03360: ABC transporter permease [K02054]
MUG94_03370: ABC transporter ATP-binding protein [K02052]
MUG94_04525: ABC transporter substrate-binding protein [K01999]
MUG94_12260: ABC transporter substrate-binding protein [K01999]
MUG94_04545: branched-chain amino acid ABC transporter permease [K01997]
MUG94_12250: branched-chain amino acid ABC transporter permease [K01997]
MUG94_04540: branched-chain amino acid ABC transporter permease [K01998]
MUG94_12255: branched-chain amino acid ABC transporter permease [K01998]
MUG94_04535: ABC transporter ATP-binding protein [K01995]
MUG94_12240: ABC transporter ATP-binding protein [K01995]
MUG94_04530: ABC transporter ATP-binding protein [K01996]
MUG94_12245: ABC transporter ATP-binding protein [K01996]
MUG94_02645: long-chain-fatty-acid--CoA ligase [K01897; EC 6.2.1.3]
MUG94_04755: AMP-dependent synthetase/ligase [K01897; EC 6.2.1.3]
MUG94_06375: AMP-dependent synthetase/ligase [K01897; EC 6.2.1.3]
MUG94_15770: long-chain-fatty-acid--CoA ligase [K01897; EC 6.2.1.3]
MUG94_16870: long-chain fatty acid--CoA ligase [K01897; EC 6.2.1.3]
MUG94_15035: Crp/Fnr family transcriptional regulator [K10914]
ribA (MUG94_07350): GTP cyclohydrolase II [K01497; EC 3.5.4.25]
ribD (MUG94_07335): bifunctional diaminohydroxyphosphoribosylaminopyrimidine deaminase/5-amino-6-(5-phosphoribosylamino)uracil reductase RibD [K11752; EC 3.5.4.26, 1.1.1.193]
MUG94_05385: DMT family transporter [K09936]
MUG94_13150: ABC transporter substrate-binding protein [K15580]
MUG94_13145: ABC transporter permease [K15581]
MUG94_05230: ABC transporter permease [K15582]
MUG94_13140: ABC transporter permease [K15582]
MUG94_03840: ABC transporter ATP-binding protein [K10823]
MUG94_11785: ABC transporter ATP-binding protein [K10823]
MUG94_12370: ABC transporter ATP-binding protein [K10823]
MUG94_13135: ABC transporter ATP-binding protein [K10823]
MUG94_03450: ABC transporter substrate-binding protein [K02035]
MUG94_03820: ABC transporter substrate-binding protein [K02035]
MUG94_03995: ABC transporter substrate-binding protein [K02035]
MUG94_05220: ABC transporter substrate-binding protein [K02035]
MUG94_11770: ABC transporter substrate-binding protein [K02035]
MUG94_11790: ABC transporter substrate-binding protein [K02035]
MUG94_02950: ABC transporter permease [K02033]
MUG94_03445: ABC transporter permease [K02033]
MUG94_03825: ABC transporter permease [K02033]
MUG94_04000: ABC transporter permease [K02033]
MUG94_05225: ABC transporter permease [K02033]
MUG94_11775: ABC transporter permease [K02033]
MUG94_02955: dipeptide/oligopeptide/nickel ABC transporter permease/ATP-binding protein [K02031]
MUG94_03440: ABC transporter permease [K02034]
MUG94_03830: ABC transporter permease [K02034]
MUG94_04005: ABC transporter permease [K02034]
MUG94_11780: ABC transporter permease [K02034]
MUG94_03435: ABC transporter ATP-binding protein [K02031]
MUG94_04010: ABC transporter ATP-binding protein [K02031]
MUG94_05235: ABC transporter ATP-binding protein [K02031]
MUG94_02960: ATP-binding cassette domain-containing protein [K02032]
yidC (MUG94_17155): membrane protein insertase YidC [K03217]
secE (MUG94_13895): preprotein translocase subunit SecE [K03073]
secG (MUG94_09085): preprotein translocase subunit SecG [K03075]
secY (MUG94_13665): preprotein translocase subunit SecY [K03076]
yajC (MUG94_10090): preprotein translocase subunit YajC [K03210]
secA (MUG94_12640): preprotein translocase subunit SecA [K03070; EC 7.4.2.8]
ftsY (MUG94_11210): signal recognition particle-docking protein FtsY [K03110]
ffh (MUG94_11155): signal recognition particle protein [K03106; EC 3.6.5.4]
